Pathway: Phosphotransferase system (PTS) - Heliomicrobium modesticaldum
KEGG pathway hmo02060
Organism: Heliomicrobium modesticaldum (Prokaryotes > Bacteria > Clostridia > Heliomicrobium)
The steps and any description are KEGG's general ones. This genome's genes are matched to them by orthology.
Class: Environmental Information Processing > Membrane transport

The phosphoenolpyruvate (PEP)-dependent phosphotransferase system (PTS) is a major mechanism used by bacteria for uptake of carbohydrates, particularly hexoses, hexitols, and disaccharides, where the source of energy is from PEP. The PTS consists of two general components, enzyme I (EI) and histidine phosphocarrier protein (HPr), and of membrane-bound sugar specific permeases (enzymes II). Each enzyme II (EII) complex consists of one or two hydrophobic integral membrane domains (domains C and D) and two hydrophilic domains (domains A and B). EII complexes may exist as distinct proteins or as a single multidomain protein. The PTS catalyzes the uptake of carbohydrates and their conversion into their respective phosphoesters during transport. There are four successive phosphoryl transfers in the PTS. Initial autophosphorylation of EI, using PEP as a substrate, is followed by transfer of the phosphoryl group from EI to HPr. EIIA catalyzes the self-phosphoryl transfer from HPr after which the phosphoryl group is transferred to histidine or cysteine residues of EIIB. The sugar is transported through the membrane-bound EIIC and is phosphorylated by the appropriate sugar-specific EIIB.

[Interactions and regulation (reference wiring, genes placed by orthology)]
ptsI activates HM1_0837 [ptsH] by phosphorylation.

[Genes]
ptsI (HM1_0836): phosphoenolpyruvate-protein phosphotransferase [K08483; EC 2.7.3.9]
HM1_0837: phosphocarrier protein hpr, putative [K02784]
